PpGpp biosynthesis in Nocardioides pocheonensis

Class: Purine metabolism. Proteins placed by automatic annotation (unreviewed entries).

Sub-pathway: ppGpp from GTP
Step 1 of 2: GTP diphosphokinase (EC 2.7.6.5). Genes: EFL26_15660 (A0A3N0GLN9)
  GTP + ATP = guanosine 3'-diphosphate 5'-triphosphate + AMP [RHEA:22088]
